One subsystem of EMBL GEMs Chitinophaga filiformis DSM 527, a genome-scale metabolic model of Chitinophaga filiformis DSM 527: 52 reactions and 24 genes.
The model file names no subsystems; reactions are grouped by the subsystem or pathway that their identifiers have in BiGG, VMH, KEGG or MetaCyc, so a group may be only a fragment of its pathway.

1. Acetyl-CoA acyltransferase (hexadecanoyl-CoA), (r)
   3-Oxooctadecanoyl-CoA + CoA <=> Acetyl-CoA + Palmitoyl-CoA (n-C16:0CoA)  (cytosol)
   Genes: WP_089832821.1

2. Acetyl-CoA C-acetyltransferase, EC 2.3.1.9
   2 Acetyl-CoA <=> Acetoacetyl-CoA + CoA  (cytosol)
   Genes: WP_089828396.1 or WP_089832821.1 or WP_089834382.1

3. 3-hydroxyacyl-CoA dehydrogenase (acetoacetyl-CoA), EC 1.1.1.35
   Acetoacetyl-CoA + H+ + NADH <=> (S)-3-Hydroxybutanoyl-CoA + NAD+  (cytosol)
   Genes: WP_089835054.1

4. 3-hydroxyacyl-CoA dehydratase (3-hydroxybutanoyl-CoA), EC 4.2.1.55
   (S)-3-Hydroxybutanoyl-CoA <=> Crotonoyl-CoA + H2O  (cytosol)
   Genes: WP_089828856.1 or WP_089837301.1

5. Acyl-CoA dehydrogenase (butanoyl-CoA), EC 1.3.99.3
   Butanoyl-CoA + FAD <=> Crotonoyl-CoA + FADH2  (cytosol)
   Genes: WP_089836678.1

6. 3-hydroxyacyl-CoA dehydrogenase (acetoacetyl-CoA), EC 1.1.1.35
   (S)-3-Hydroxybutanoyl-CoA + NAD+ => Acetoacetyl-CoA + H+ + NADH  (cytosol)
   Genes: WP_089836873.1

7. 3-ketoacyl-CoA thiolase, EC 2.3.1.9
   Acetoacetyl-CoA + CoA => 2 Acetyl-CoA  (cytosol)
   Genes: WP_089832821.1

8. Acetyl-CoA C-acyltransferase (butanoyl-CoA) (r), EC 2.3.1.9
   Acetyl-CoA + Butanoyl-CoA <=> 3-Oxohexanoyl-CoA + CoA  (cytosol)
   Genes: WP_089828396.1 or WP_089832821.1

9. 3-hydroxyacyl-CoA dehydrogenase (3-oxohexanoyl-CoA), EC 1.1.1.35
   3-Oxohexanoyl-CoA + H+ + NADH <=> (S)-3-Hydroxyhexanoyl-CoA + NAD+  (cytosol)
   Genes: WP_089828355.1 or WP_089835054.1

10. 3-hydroxyacyl-CoA dehydratase (3-hydroxyhexanoyl-CoA), EC 4.2.1.74
   (S)-3-Hydroxyhexanoyl-CoA <=> H2O + Trans-Hex-2-enoyl-CoA  (cytosol)
   Genes: WP_089828856.1 or WP_089837301.1

11. Acyl-CoA dehydrogenase (hexanoyl-CoA), EC 1.3.99.3
   FAD + Hexanoyl-CoA (n-C6:0CoA) <=> FADH2 + Trans-Hex-2-enoyl-CoA  (cytosol)
   Genes: WP_089836678.1

12. 3-hydroxyacyl-CoA dehydrogenase (3-oxohexanoyl-CoA), EC 1.1.1.35
   (S)-3-Hydroxyhexanoyl-CoA + NAD+ => 3-Oxohexanoyl-CoA + H+ + NADH  (cytosol)
   Genes: WP_089836873.1

13. Acetyl-CoA C-acyltransferase (hexanoyl-CoA) (r), EC 2.3.1.9
   Acetyl-CoA + Hexanoyl-CoA (n-C6:0CoA) <=> 3-Oxooctanoyl-CoA + CoA  (cytosol)
   Genes: WP_089828396.1 or WP_089832821.1

14. 3-hydroxyacyl-CoA dehydrogenase (3-oxooctanoyl-CoA), EC 1.1.1.35
   3-Oxooctanoyl-CoA + H+ + NADH <=> (S)-3-Hydroxyoctanoyl-CoA + NAD+  (cytosol)
   Genes: WP_089828355.1 or WP_089835054.1

15. 3-hydroxyacyl-CoA dehydratase (3-hydroxyoctanoyl-CoA), EC 4.2.1.74
   (S)-3-Hydroxyoctanoyl-CoA <=> H2O + Trans-Oct-2-enoyl-CoA  (cytosol)
   Genes: WP_089828856.1 or WP_089837301.1

16. Acyl-CoA dehydrogenase (octanoyl-CoA), EC 1.3.99.3
   FAD + Octanoyl-CoA (n-C8:0CoA) <=> FADH2 + Trans-Oct-2-enoyl-CoA  (cytosol)
   Genes: WP_089836678.1

17. 3-hydroxyacyl-CoA dehydrogenase (3-oxooctanoyl-CoA), EC 1.1.1.35
   (S)-3-Hydroxyoctanoyl-CoA + NAD+ => 3-Oxooctanoyl-CoA + H+ + NADH  (cytosol)
   Genes: WP_089836873.1

18. Acetyl-CoA C-acyltransferase (octanoyl-CoA) (r), EC 2.3.1.9
   Acetyl-CoA + Octanoyl-CoA (n-C8:0CoA) <=> 3-Oxodecanoyl-CoA + CoA  (cytosol)
   Genes: WP_089828396.1 or WP_089832821.1

19. 3-hydroxyacyl-CoA dehydrogenase (3-oxodecanoyl-CoA), EC 1.1.1.35
   3-Oxodecanoyl-CoA + H+ + NADH <=> (S)-3-Hydroxydecanoyl-CoA + NAD+  (cytosol)
   Genes: WP_089828355.1 or WP_089835054.1

20. 3-hydroxyacyl-CoA dehydratase (3-hydroxydecanoyl-CoA), EC 4.2.1.74
   (S)-3-Hydroxydecanoyl-CoA <=> Trans-Dec-2-enoyl-CoA + H2O  (cytosol)
   Genes: WP_089828856.1 or WP_089837301.1

21. Acyl-CoA dehydrogenase (decanoyl-CoA), EC 1.3.99.3
   Decanoyl-CoA (n-C10:0CoA) + FAD <=> Trans-Dec-2-enoyl-CoA + FADH2  (cytosol)
   Genes: WP_089836678.1

22. 3-hydroxyacyl-CoA dehydrogenase (3-oxodecanoyl-CoA), EC 1.1.1.35
   (S)-3-Hydroxydecanoyl-CoA + NAD+ => 3-Oxodecanoyl-CoA + H+ + NADH  (cytosol)
   Genes: WP_089836873.1

23. Acetyl-CoA C-acyltransferase (dodecanoyl-CoA) (r), EC 2.3.1.9
   Acetyl-CoA + Dodecanoyl-CoA (n-C12:0CoA) <=> 3-Oxotetradecanoyl-CoA + CoA  (cytosol)
   Genes: WP_089828396.1 or WP_089832821.1

24. 3-hydroxyacyl-CoA dehydrogenase (3-oxotetradecanoyl-CoA), EC 1.1.1.35
   3-Oxotetradecanoyl-CoA + H+ + NADH <=> (S)-3-Hydroxytetradecanoyl-CoA + NAD+  (cytosol)
   Genes: WP_089828355.1 or WP_089835054.1

25. 3-hydroxyacyl-CoA dehydratase (3-hydroxytetradecanoyl-CoA), EC 4.2.1.74
   (S)-3-Hydroxytetradecanoyl-CoA <=> H2O + Trans-Tetradec-2-enoyl-CoA  (cytosol)
   Genes: WP_089828856.1 or WP_089837301.1

26. Acyl-CoA dehydrogenase (tetradecanoyl-CoA), EC 1.3.99.3
   FAD + Tetradecanoyl-CoA (n-C14:0CoA) <=> FADH2 + Trans-Tetradec-2-enoyl-CoA  (cytosol)
   Genes: WP_089836678.1

27. 3-cis-2-trans-enoyl-CoA isomerase, EC 5.3.3.8
   Tetradecenoyl-CoA (n-C14:1CoA) <=> Trans-Tetradec-2-enoyl-CoA  (cytosol)
   Genes: WP_089828856.1

28. 3-hydroxyacyl-CoA dehydrogenase (3-oxotetradecanoyl-CoA), EC 1.1.1.35
   (S)-3-Hydroxytetradecanoyl-CoA + NAD+ => 3-Oxotetradecanoyl-CoA + H+ + NADH  (cytosol)
   Genes: WP_089836873.1

29. Acetyl-CoA C-acyltransferase (tetradecanoyl-CoA) (r), EC 2.3.1.9
   Acetyl-CoA + Tetradecanoyl-CoA (n-C14:0CoA) <=> 3-Oxohexadecanoyl-CoA + CoA  (cytosol)
   Genes: WP_089828396.1 or WP_089832821.1

30. 3-hydroxyacyl-CoA dehydrogenase (3-oxohexadecanoyl-CoA), EC 1.1.1.35
   3-Oxohexadecanoyl-CoA + H+ + NADH <=> (S)-3-Hydroxyhexadecanoyl-CoA + NAD+  (cytosol)
   Genes: WP_089828355.1 or WP_089835054.1

31. 3-hydroxyacyl-CoA dehydratase (3-hydroxyhexadecanoyl-CoA), EC 4.2.1.74
   (S)-3-Hydroxyhexadecanoyl-CoA <=> H2O + Trans-Hexadec-2-enoyl-CoA  (cytosol)
   Genes: WP_089828856.1 or WP_089837301.1

32. Acyl-CoA dehydrogenase (hexadecanoyl-CoA), EC 1.3.99.3
   FAD + Palmitoyl-CoA (n-C16:0CoA) <=> FADH2 + Trans-Hexadec-2-enoyl-CoA  (cytosol)
   Genes: WP_089836678.1

33. 3-cis-2-trans-enoyl-CoA isomerase, EC 5.3.3.8
   Hexadecenoyl-CoA (n-C16:1CoA) <=> Trans-Hexadec-2-enoyl-CoA  (cytosol)
   Genes: WP_089828856.1

34. 3-hydroxyacyl-CoA dehydrogenase (3-oxohexadecanoyl-CoA), EC 1.1.1.35
   (S)-3-Hydroxyhexadecanoyl-CoA + NAD+ => 3-Oxohexadecanoyl-CoA + H+ + NADH  (cytosol)
   Genes: WP_089836873.1

35. Acetyl-CoA carboxylase, EC 6.4.1.2
   Acetyl-CoA + ATP + Bicarbonate => ADP + H+ + Malonyl-CoA + Phosphate  (cytosol)
   Genes: (WP_089832955.1 and WP_089839128.1) or (WP_089834897.1 and WP_089835224.1 and WP_089835225.1 and WP_089836204.1)

36. Malonyl-CoA-ACP transacylase, EC 2.3.1.86
   Acyl carrier protein + Malonyl-CoA <=> CoA + Malonyl-[acyl-carrier protein]  (cytosol)
   Genes: WP_089829842.1 or (WP_089828417.1 and WP_089829842.1)

37. Beta-ketoacyl-ACP synthase, EC 2.3.1.86
   Acetyl-ACP + H+ + Malonyl-[acyl-carrier protein] => Acyl carrier protein + Acetoacetyl-ACP + CO2  (cytosol)
   Genes: WP_089828258.1 or WP_089828948.1 or WP_089834709.1 or WP_089838878.1

38. Acetyl-CoA ACP transacylase, EC 2.3.1.86
   Acyl carrier protein + Acetyl-CoA <=> Acetyl-ACP + CoA  (cytosol)
   Genes: WP_089828258.1 or WP_089828948.1 or WP_089834709.1 or WP_089838878.1 or (WP_089828417.1 and WP_089834704.1)

39. Beta-ketoacyl-ACP synthase (2), EC 2.3.1.180
   Acetyl-CoA + H+ + Malonyl-[acyl-carrier protein] => Acetoacetyl-ACP + CO2 + CoA  (cytosol)
   Genes: WP_089828258.1 or WP_089828948.1 or WP_089834704.1 or WP_089834709.1

40. 3-hydroxy-myristoyl-ACP synthesis
   Dodecanoyl-ACP (n-C12:0ACP) + 2 H+ + Malonyl-[acyl-carrier protein] + NADPH => (R)-3-Hydroxytetradecanoyl-[acyl-carrier protein] + Acyl carrier protein + CO2 + NADP+  (cytosol)
   Genes: (WP_089828948.1 and WP_089834270.1) or (WP_089834270.1 and WP_089838878.1)

41. Malonyl-ACP decarboxylase, EC 4.1.1.87
   H+ + Malonyl-[acyl-carrier protein] => Acetyl-ACP + CO2  (cytosol)
   Genes: WP_089828258.1 or WP_089828948.1 or WP_089834709.1 or WP_089838878.1

42. Acyl-CoA dehydrogenase (dodecanoyl-CoA), EC 1.3.99.3
   Dodecanoyl-CoA (n-C12:0CoA) + FAD => Trans-Dodec-2-enoyl-CoA + FADH2  (cytosol)
   Genes: WP_089836678.1

43. 3-hydroxyacyl-CoA dehydratase (3-hydroxydodecanoyl-CoA), EC 4.2.1.74
   (S)-3-Hydroxydodecanoyl-CoA <=> Trans-Dodec-2-enoyl-CoA + H2O  (cytosol)
   Genes: WP_089828856.1 or WP_089837301.1

44. Acyl-CoA dehydrogenase (octadecanoyl-CoA)
   FAD + Stearoyl-CoA (n-C18:0CoA) <=> FADH2 + Trans-Octadec-2-enoyl-CoA  (cytosol)
   Genes: WP_089836678.1

45. 3-cis-2-trans-enoyl-CoA isomerase, EC 5.3.3.8
   Octadecenoyl-CoA (n-C18:1CoA) <=> Trans-Octadec-2-enoyl-CoA  (cytosol)
   Genes: WP_089828856.1

46. 3-hydroxyacyl-CoA dehydratase (3-hydroxyoctadecanoyl-CoA), EC 4.2.1.134
   (S)-3-Hydroxyoctadecanoyl-CoA <=> H2O + Trans-Octadec-2-enoyl-CoA  (cytosol)
   Genes: WP_089828856.1

47. 3-hydroxyacyl-CoA dehydrogenase (3-oxooctadecanoyl-CoA), peroxisomal, EC 1.1.1.35
   3-Oxooctadecanoyl-CoA + H+ + NADH <=> (S)-3-Hydroxyoctadecanoyl-CoA + NAD+  (cytosol)
   Genes: WP_089835054.1

48. Acetyl-CoA C-acyltransferase (decanoyl-CoA) (r), EC 2.3.1.9
   3-Oxododecanoyl-CoA + CoA => Acetyl-CoA + Decanoyl-CoA (n-C10:0CoA)  (cytosol)
   Genes: WP_089828396.1 or WP_089832821.1

49. CDP-Diacylglycerol pyrophostatase (Ecoli)
   H2O + 0.02 CDPdiacylglycerol (E coli) => CMP + 2 H+ + 0.02 Phosphatidate (E.coli)  (cytosol)

50. CDP-Diacylglycerol synthetase (Ecoli)
   CTP + H+ + 0.02 Phosphatidate (E.coli) <=> Diphosphate + 0.02 CDPdiacylglycerol (E coli)  (cytosol)
   Genes: WP_089829368.1

51. 3-hydroxyacyl-CoA dehydrogenase (3-oxododecanoyl-CoA), EC 1.1.1.35
   3-Oxododecanoyl-CoA + H+ + NADH <=> (S)-3-Hydroxydodecanoyl-CoA + NAD+  (cytosol)
   Genes: WP_089828355.1 or WP_089835054.1

52. 3-hydroxyacyl-CoA dehydrogenase (3-oxododecanoyl-CoA), EC 1.1.1.35
   (S)-3-Hydroxydodecanoyl-CoA + NAD+ => 3-Oxododecanoyl-CoA + H+ + NADH  (cytosol)
   Genes: WP_089836873.1

Genes: WP_089828396.1, WP_089832821.1, WP_089834382.1, WP_089832955.1, WP_089839128.1, WP_089834897.1, WP_089835224.1, WP_089835225.1, WP_089836204.1, WP_089836678.1, WP_089828258.1, WP_089828948.1, WP_089834709.1, WP_089838878.1, WP_089828417.1, WP_089834704.1, WP_089828856.1, WP_089829368.1, WP_089837301.1, WP_089835054.1, WP_089836873.1, WP_089828355.1, WP_089834270.1, WP_089829842.1

Subsystem: Membrane Lipid Metabolism